# Or4c102
Organism: Mus musculus (translated from human by orthology)
Identifier: A2AV11

Regulation collected from pathway and interaction resources:
1. E2f4 (Transcription factor E2F4) regulates transcription of Or4c102 [HTRIdb; PMID 17531812]